KEGG_CELL_DIVISION_CYCLE_2-LIKE
Populus trichocarpa, PlantGSEA

cell division cycle 2-like

Genes (2):
Potri.008G178200, Potri.010G056900
